Organism: Macaca mulatta

Ligands in cell-cell communication lists:
ADAM10: listed by ConnectomeDB2025; inferred from the human pair; PMID 16239146, 19823572
EFNA1: listed by ConnectomeDB2025; inferred from the human pair; PMID 22568954
EFNA2: listed by ConnectomeDB2025; inferred from the human pair; PMID 22568954, 9751130
EFNA3: listed by ConnectomeDB2025; inferred from the human pair; PMID 22568954, 24348920, 8755474
EFNA5: listed by ConnectomeDB2025; inferred from the human pair; PMID 20697431, 22568954, 25993310, 9245480, 9751130
EFNB2: listed by ConnectomeDB2025; inferred from the human pair; PMID 8559144

Receptor: EPHA3